Organism: Lutzomyia longipalpis. Proteins placed by automatic annotation (unreviewed entries).

Sub-pathway: 7,8-dihydroneopterin triphosphate from GTP
Step 1 of 1: GTP cyclohydrolase I (EC 3.5.4.16). Genes: LLOJ006460 (A0A1B0CNY8)
  GTP + H2O = 7,8-dihydroneopterin 3'-triphosphate + formate + H(+) [RHEA:17473]

Pathway: 7,8-dihydroneopterin triphosphate biosynthesis (cofactor biosynthesis) in Lutzomyia longipalpis.
